# Dorso-ventral axis formation - Lucilia cuprina (Australian sheep blowfly)
KEGG pathway lcq04320
Organism: Lucilia cuprina (Australian sheep blowfly) (Eukaryotes > Animals > Insects > Diptera)
Derived from the reference map by orthology, which does not show that the pathway is active here.
Only part of this genome's gene assignments is listed here.
Class: Organismal Systems > Development and regeneration

Interactions and regulation (reference wiring, genes placed by orthology):
111676071 [RHO] acts indirectly on Egfr.
Egfr activates drk.
Sos binds drk.
Ras85D binds drk.
Ras85D activates 111691044 [BRAF].
111691044 [BRAF] phosphorylates Dsor1.
Dsor1 phosphorylates rl.
rl phosphorylates 111690754 [ETS1].
rl inhibits aop and Cf2.
111690754 [ETS1] inhibits br.
111686359 [BRU] represses expression of 111689522 [GRK].
111689522 [GRK] changes state to 111689522 [GRK].
111689522 [GRK] activates Egfr.
The complex of spir + capu activates 111685913 [K10].
111685913 [K10] acts indirectly on sqd.
orb induces expression of 111689522 [GRK].

Genes:
spir (111680065): spire [K02098]
111681605: protein argonaute-3 [K02156]
br (111685634): broad-complex core protein [K02174]
111688695: beta-1,3-galactosyltransferase brn [K02175; EC 2.4.1.62, 2.4.1.-]
111686359: bruno [K02177]
capu (111674912): formin 2 [K02184]
Cf2 (111678814): chorion factor 2 [K02215]
111677869: beta-1,4-mannosyltransferase egh [K02359; EC 2.4.1.-]
enc (111675620): a component of the cytoplasm (encore) [K02360]
111689522: protein gruken [K02447]
111685913: DNA binding protein (fs(1)K10, female sterile(1)K10) [K02524]
N (111675838): Notch 1 [K02599]
orb (111690762): cytoplasmic polyadenylation element-binding protein [K02602]
111690754: C-ets-1 [K02678]
Sos (111679121): son of sevenless [K03099]
sqd (111681588): squid [K03102]
aop (111687181): ETS translocation variant 6/7 [K03211]
Egfr (111687210): epidermal growth factor receptor isoform X1 [K04361; EC 2.7.10.1]
drk (111677404): growth factor receptor-bound protein 2 [K04364]
111691044: raf homolog serine/threonine-protein kinase Raf [K04365; EC 2.7.11.1]
Dsor1 (111685490): dual specificity mitogen-activated protein kinase kinase dSOR1 isoform X1 [K04368; EC 2.7.12.2]
rl (111675135): mitogen-activated protein kinase ERK-A [K04371; EC 2.7.11.24]
Ras85D (111690223): ras-like protein 1 [K07827]
111676071: protein rhomboid [K23461; EC 3.4.21.105]
